Oxidative phosphorylation - Limnobacter thiooxidans
KEGG pathway lto00190
Organism: Limnobacter thiooxidans (Prokaryotes > Bacteria > Betaproteobacteria > Limnobacter)
The steps and any description are KEGG's general ones. This genome's genes are matched to them by orthology.
Class: Metabolism > Energy metabolism

Reactions:
- Succinate + Quinone => Fumarate + Hydroquinone. Quinone + Succinate <=> Hydroquinone + Fumarate (R02164, EC 1.3.5.1). Catalysed by succinate dehydrogenase flavoprotein subunit: sdhA (RGQ30_18720); succinate dehydrogenase iron-sulfur subunit: RGQ30_18710; succinate dehydrogenase cytochrome b subunit: sdhC (RGQ30_18740); succinate dehydrogenase membrane anchor subunit: sdhD (RGQ30_18730).
- Ubiquinone + NADH + H+ => Ubiquinol + NAD+. Ubiquinone + NADH + H+ + 4 H+ <=> Ubiquinol + NAD+ + 4 H+ (R11945, EC 7.1.1.2). Catalysed by NADH-quinone oxidoreductase subunit A: RGQ30_12390; NADH-quinone oxidoreductase subunit B: RGQ30_12400; NADH-quinone oxidoreductase subunit C: RGQ30_12410; NADH-quinone oxidoreductase subunit D: RGQ30_12420; NADH-quinone oxidoreductase subunit E: nuoE (RGQ30_12430); NADH-quinone oxidoreductase subunit F: nuoF (RGQ30_12440); NADH-quinone oxidoreductase subunit G: nuoG (RGQ30_12450); NADH-quinone oxidoreductase subunit H: nuoH (RGQ30_12460); NADH-quinone oxidoreductase subunit I: nuoI (RGQ30_12470); NADH-quinone oxidoreductase subunit J: RGQ30_12480; NADH-quinone oxidoreductase subunit K: nuoK (RGQ30_12490); NADH-quinone oxidoreductase subunit L: nuoL (RGQ30_12500); NADH-quinone oxidoreductase subunit M: RGQ30_12510; NADH-quinone oxidoreductase subunit N: nuoN (RGQ30_12520).

Other genes on the map:
- RGQ30_22790: FAD-dependent oxidoreductase [K03885; EC 1.6.5.9]
- petA (RGQ30_03700): ubiquinol-cytochrome c reductase iron-sulfur subunit [K00411; EC 7.1.1.8]
- RGQ30_03710: cytochrome bc complex cytochrome b subunit [K00412]
- RGQ30_03720: cytochrome c1 [K00413]
- cyoE (RGQ30_02010): heme o synthase [K02257; EC 2.5.1.141]
- cyoD (RGQ30_14000): cytochrome o ubiquinol oxidase subunit IV [K02300]
- RGQ30_01960: cytochrome c oxidase subunit 3 [K02276; EC 7.1.1.9]
- ctaD (RGQ30_01920): cytochrome c oxidase subunit I [K02274; EC 7.1.1.9]
- coxB (RGQ30_01910): cytochrome c oxidase subunit II [K02275; EC 7.1.1.9]
- RGQ30_01940: cytochrome c oxidase assembly protein [K02258]
- RGQ30_02000: COX15/CtaA family protein [K02259; EC 1.17.99.9]
- ccoN (RGQ30_29660): cytochrome-c oxidase, cbb3-type subunit I [K00404; EC 7.1.1.9]
- ccoO (RGQ30_29650): cytochrome-c oxidase, cbb3-type subunit II [K00405]
- RGQ30_29640: hypothetical protein [K00407]
- ccoP (RGQ30_29630): cytochrome-c oxidase, cbb3-type subunit III [K00406]
- cyoC (RGQ30_13990): cytochrome o ubiquinol oxidase subunit III [K02299]
- cyoB (RGQ30_13980): cytochrome o ubiquinol oxidase subunit I [K02298; EC 7.1.1.3]
- cyoA (RGQ30_13970): ubiquinol oxidase subunit II [K02297; EC 7.1.1.3]
- nirM (RGQ30_19300): cytochrome C-551 [K08738]
- atpA (RGQ30_31750): F0F1 ATP synthase subunit alpha [K02111; EC 7.1.2.2, 7.2.2.1]
- atpD (RGQ30_31730): F0F1 ATP synthase subunit beta [K02112; EC 7.1.2.2, 7.2.2.1]
- atpG (RGQ30_31740): F0F1 ATP synthase subunit gamma [K02115]
- RGQ30_31760: F0F1 ATP synthase subunit delta [K02113]
- RGQ30_31720: F0F1 ATP synthase subunit epsilon [K02114]
- atpB (RGQ30_31790): F0F1 ATP synthase subunit A [K02108]
- RGQ30_31770: F0F1 ATP synthase subunit B [K02109]
- atpE (RGQ30_31780): F0F1 ATP synthase subunit C [K02110]
- ppa (RGQ30_16410): inorganic diphosphatase [K01507; EC 3.6.1.1]
- ppk1 (RGQ30_11050): polyphosphate kinase 1 [K00937; EC 2.7.4.1]

Modules complete in this genome:
- Cytochrome c oxidase, cbb3-type (M00156)
- NADH:quinone oxidoreductase, prokaryotes (M00144)
- Succinate dehydrogenase, prokaryotes (M00149)
- Cytochrome bc1 complex respiratory unit (M00151)
- Cytochrome c oxidase, prokaryotes (M00155)
- Cytochrome o ubiquinol oxidase (M00417)
- F-type ATPase, prokaryotes and chloroplasts (M00157)
